Organism: Blumeria hordei DH14. Proteins placed by automatic annotation (unreviewed entries).

Sub-pathway: (S)-dihydroorotate from bicarbonate
Step 2 of 3: aspartate carbamoyltransferase (EC 2.1.3.2); carbamoyl-phosphate synthase (glutamine-hydrolyzing) (EC 6.3.5.5); carbamoyl-phosphate synthase (ammonia) (EC 6.3.4.16); glutaminase (EC 3.5.1.2). Genes: BGHDH14_bgh01940 (N1J524)
  carbamoyl phosphate + L-aspartate = N-carbamoyl-L-aspartate + phosphate + H(+) [RHEA:20013]
  hydrogencarbonate + L-glutamine + 2 ATP + H2O = carbamoyl phosphate + L-glutamate + 2 ADP + phosphate + 2 H(+) [RHEA:18633]
  hydrogencarbonate + NH4(+) + 2 ATP = carbamoyl phosphate + 2 ADP + phosphate + 2 H(+) [RHEA:18029]
  L-glutamine + H2O = L-glutamate + NH4(+) [RHEA:15889]

Sub-pathway: orotate from (S)-dihydroorotate (quinone route)
Step 1 of 1: dihydroorotate dehydrogenase (quinone) (EC 1.3.5.2). Genes: BGHDH14_bgh03927 (N1J5Y5), BGHDH14_bgh06233 (N1JBR3)
  (S)-dihydroorotate + a quinone = orotate + a quinol [RHEA:30187]

Sub-pathway: UMP from orotate
Step 1 of 2: orotate phosphoribosyltransferase (EC 2.4.2.10). Genes: BGHDH14_bgh00853 (N1J7R7), BGHDH14_bgh00852 (N1JBS5)
  orotidine 5'-phosphate + diphosphate = orotate + 5-phospho-alpha-D-ribose 1-diphosphate [RHEA:10380]

Not placed at a step:
Other members. Genes: BGHDH14_bgh01165 (N1JH16), BGHDH14_bgh00851 (N1JJP0)

Pathway: UMP biosynthesis via de novo pathway (pyrimidine metabolism) in Blumeria hordei DH14.
